Organism: Pseudoduganella lurida. Proteins placed by automatic annotation (unreviewed entries).

Sub-pathway: spermidine from putrescine
Step 1 of 1: spermidine synthase (EC 2.5.1.16). Genes: speE (IP91_03739, A0A562R1H4)
  S-adenosyl 3-(methylsulfanyl)propylamine + putrescine = S-methyl-5'-thioadenosine + spermidine + H(+) [RHEA:12721]

Pathway: spermidine biosynthesis (amine and polyamine biosynthesis) in Pseudoduganella lurida.
